Thiamine diphosphate biosynthesis in Methanohalophilus halophilus

Class: Cofactor biosynthesis. Proteins placed by automatic annotation (unreviewed entries).

Sub-pathway: 4-methyl-5-(2-phosphoethyl)-thiazole from 5-(2-hydroxyethyl)-4-methylthiazole
Step 1 of 1: hydroxyethylthiazole kinase (EC 2.7.1.50). Genes: thiM (BHR79_08880, A0A1L3Q3X5)
  5-(2-hydroxyethyl)-4-methylthiazole + ATP = 4-methyl-5-(2-phosphooxyethyl)-thiazole + ADP + H(+) [RHEA:24212]

Sub-pathway: thiamine phosphate from 4-amino-2-methyl-5-diphosphomethylpyrimidine and 4-methyl-5-(2-phosphoethyl)-thiazole
Step 1 of 1: thiamine phosphate synthase (EC 2.5.1.3). Genes: thiE (BHR79_08875, A0A1L3Q476)
  2-[(2R,5Z)-2-carboxy-4-methylthiazol-5(2H)-ylidene]ethyl phosphate + 4-amino-2-methyl-5-(diphosphooxymethyl)pyrimidine + 2 H(+) = thiamine phosphate + CO2 + diphosphate [RHEA:47844]
  2-(2-carboxy-4-methylthiazol-5-yl)ethyl phosphate + 4-amino-2-methyl-5-(diphosphooxymethyl)pyrimidine + 2 H(+) = thiamine phosphate + CO2 + diphosphate [RHEA:47848]
  4-methyl-5-(2-phosphooxyethyl)-thiazole + 4-amino-2-methyl-5-(diphosphooxymethyl)pyrimidine + H(+) = thiamine phosphate + diphosphate [RHEA:22328]

Sub-pathway: thiamine diphosphate from thiamine phosphate
Step 1 of 1: thiamine-phosphate kinase (EC 2.7.4.16). Genes: thiL (BHR79_01910, A0A1L3Q0G1)
  thiamine phosphate + ATP = thiamine diphosphate + ADP [RHEA:15913]

Not placed at a step:
Member: tRNA uracil 4-sulfurtransferase (EC 2.8.1.4). Genes: thiI (BHR79_05600, A0A1L3Q2B3)
  [ThiI sulfur-carrier protein]-S-sulfanyl-L-cysteine + a uridine in tRNA + 2 reduced [2Fe-2S]-[ferredoxin] + ATP + H(+) = [ThiI sulfur-carrier protein]-L-cysteine + a 4-thiouridine in tRNA + 2 oxidized [2Fe-2S]-[ferredoxin] + AMP + diphosphate [RHEA:24176]
  [ThiS sulfur-carrier protein]-C-terminal Gly-Gly-AMP + S-sulfanyl-L-cysteinyl-[cysteine desulfurase] + AH2 = [ThiS sulfur-carrier protein]-C-terminal-Gly-aminoethanethioate + L-cysteinyl-[cysteine desulfurase] + A + AMP + 2 H(+) [RHEA:43340]
Member: phosphomethylpyrimidine synthase (EC 4.1.99.17). Genes: thiC (BHR79_04590, A0A1L3Q1T7), thiC (BHR79_09385, A0A1L3Q4I9)
  5-amino-1-(5-phospho-beta-D-ribosyl)imidazole + S-adenosyl-L-methionine = 4-amino-2-methyl-5-(phosphooxymethyl)pyrimidine + CO + 5'-deoxyadenosine + formate + L-methionine + 3 H(+) [RHEA:24840]
Member: sulfide-dependent adenosine diphosphate thiazole synthase (EC 2.4.2.59). Genes: thi4 (BHR79_02030, A0A1L3Q0K1)
  hydrogen sulfide + glycine + NAD(+) = ADP-5-ethyl-4-methylthiazole-2-carboxylate + nicotinamide + 3 H2O + H(+) [RHEA:55704]
